S-adenosyl-L-methionine biosynthesis in Trematosphaeria pertusa

Class: Amino-acid biosynthesis. Proteins placed by automatic annotation (unreviewed entries).

Sub-pathway: S-adenosyl-L-methionine from L-methionine
Step 1 of 1: methionine adenosyltransferase (EC 2.5.1.6). Genes: BU26DRAFT_568573 (A0A6A6I2Q1)
  L-methionine + ATP + H2O = S-adenosyl-L-methionine + phosphate + diphosphate [RHEA:21080]

Not placed at a step:
Other members. Genes: BU26DRAFT_461537 (A0A6A6I6S1)
